Protein modification > lipidation > Cys-linked prenylation > type-I protein prenyltransferase heterodimer > subunit beta
Amborella trichopoda, MapMan bin assignment (PLAZA 5.0)

Identifier: 18.3.2.1.2
Parent bin: Protein modification > lipidation > Cys-linked prenylation > type-I protein prenyltransferase heterodimer

Genes assigned to this bin (2):
- ATR0559G127
- ATR0730G137
